Pathway: Fructose and mannose metabolism - Leuconostoc lactis
KEGG pathway llf00051
Organism: Leuconostoc lactis (Prokaryotes > Bacteria > Bacilli > Leuconostoc)
The steps and any description are KEGG's general ones. This genome's genes are matched to them by orthology.
Class: Metabolism > Carbohydrate metabolism

Reactions:
* D-Fructose 6-phosphate <=> D-Mannose 6-phosphate. D-Mannose 6-phosphate <=> D-Fructose 6-phosphate (R00772, EC 5.3.1.8). Catalysed by mannose-6-phosphate isomerase: BCR17_05390.
* D-Fructose => D-Fructose 6-phosphate. ATP + D-Fructose <=> ADP + D-Fructose 6-phosphate (R00760, EC 2.7.1.4). Catalysed by fructokinase: BCR17_02370, BCR17_06970.
* D-Fructose 1,6-bisphosphate <=> D-Glyceraldehyde 3-phosphate. D-Fructose 1,6-bisphosphate <=> Glycerone phosphate + D-Glyceraldehyde 3-phosphate (R01068, EC 4.1.2.13). Catalysed by fructose-bisphosphate aldolase, class II: BCR17_06980.
* D-Glyceraldehyde 3-phosphate <=> Glycerone phosphate (R01015, EC 5.3.1.1). Catalysed by triosephosphate isomerase (TIM): BCR17_05000.
* D-Fructose 1-phosphate <=> Glycerone phosphate + D-Glyceraldehyde (R02568, EC 4.1.2.13). Catalysed by fructose-bisphosphate aldolase, class II: BCR17_06980.
* D-Fructose 1-phosphate => D-Fructose 1,6-bisphosphate. ATP + D-Fructose 1-phosphate <=> ADP + D-Fructose 1,6-bisphosphate (R13203, EC 2.7.1.56). Catalysed by 1-phosphofructokinase: BCR17_06520.
* D-Fructose => D-Fructose 1-phosphate. Protein N(pi)-phospho-L-histidine + D-Fructose <=> Protein histidine + D-Fructose 1-phosphate (R03232, EC 2.7.1.202). Catalysed by fructose PTS system EIIBC or EIIC component: BCR17_06525.
* D-Mannose => D-Mannose 6-phosphate. Protein N(pi)-phospho-L-histidine + D-Mannose <=> Protein histidine + D-Mannose 6-phosphate (R02630, EC 2.7.1.191). Catalysed by mannose PTS system EIIAB component: BCR17_05395; mannose PTS system EIIC component: BCR17_05400; mannose PTS system EIID component: BCR17_05405.
* alpha-D-Glucose <=> D-Fructose (R00878, EC 5.3.1.5). Catalysed by xylose isomerase: BCR17_03660.

Compounds on the reference map, across all species:
D-Fructose 6-phosphate; D-Fructose; GDP-mannose; Glycerone phosphate; D-Glyceraldehyde 3-phosphate; D-Mannose; (S)-Lactate; L-Sorbose; alpha-D-Glucose; D-Mannose 6-phosphate; GDP-L-fucose; D-Fructose 1,6-bisphosphate; Mannitol; (S)-Lactaldehyde; Mannan; L-Rhamnose; D-Glyceraldehyde; D-Mannose 1-phosphate; D-Mannitol 1-phosphate; beta-D-Fructose 2,6-bisphosphate; D-Sorbitol; L-Rhamnulose; GDP-D-mannuronate; L-Fucose; D-Fructose 1-phosphate; Sorbitol 6-phosphate; L-Fuculose 1-phosphate; L-Rhamnulose 1-phosphate; GDP-4-dehydro-6-deoxy-D-mannose; Fructan; D-Allose; L-Fuconate; L-Fuculose; (Alginate)n; L-Rhamnonate; L-Rhamnofuranose; 1,4-beta-D-Mannan; Sorbose 1-phosphate; D-Allose 6-phosphate; GDP-6-deoxy-D-talose; L-Fucose 1-phosphate; L-Rhamnono-1,4-lactone; GDP-6-deoxy-D-mannose; beta-D-Fructose 2-phosphate; 2-Dehydro-3-deoxy-L-fuconate; 2-Dehydro-3-deoxy-L-rhamnonate; (beta-D-Mannuronate)n; Oligouronide with 4-deoxy-alpha-L-erythro-hex-4-enopyranuronosyl group; ADP-mannose; 2-(alpha-D-Mannosyl)-3-phosphoglycerate; 2-O-(alpha-D-Mannosyl)-D-glycerate; L-Fucono-1,5-lactone; D-Allulose 6-phosphate; 2,4-Diketo-3-deoxy-L-fuconate; beta-L-Fucopyranose

Related pathways:
* Glycolysis / Gluconeogenesis; Galactose metabolism; Amino sugar and nucleotide sugar metabolism; Pyruvate metabolism
